Thymidylate biosynthesis in Aliarcobacter butzleri RM4018

Genome GCF_000014025.1 (Campylobacterota); 4 of 7 orthologous groups present.

- NrdD, Anaerobic ribonucleoside-triphosphate reductase (COG1328; EC 1.1.98.6): ABU_RS06200 (WP_012012922.1, 704 aa)
- Dut2, Dimeric dUTPase (COG4508; EC 3.6.1.23): ABU_RS06445 (WP_004509538.1, 307 aa)
- ThyX, Thymidylate synthase, FAD-dependent (COG1351; EC 2.1.1.148): ABU_RS11625 (WP_012148150.1, 275 aa)
- Tmk, Thymidylate kinase (COG0125; EC 2.7.4.9): ABU_RS04840 (WP_012012688.1, 189 aa)
Not found in this genome: Dcd (COG0717), Dut (COG0756), ThyA (COG0207)
